A6J6Y6
Organism: Rattus norvegicus (translated from human by orthology)
Evidence: text mining, prediction, high-throughput screens or automatic expansion of pathway diagrams; not curated as such by hand
Identifier: A6J6Y6

Text-mined or predicted regulation:
- A6K0Q2 represses transcription of A6J6Y6 [GEREDB; PMID 19653318]
- Isl1 (Insulin gene enhancer protein ISL-1) induces transcription of A6J6Y6 [GEREDB; PMID 12900460]
- Transcription factors without a cited paper, each regulates transcription of A6J6Y6: A0A8I5ZMQ8, A6HC66, A6KC47, Egr1, Fos, Foxa1, Gata3, Hnf4a, Tfap2c [PAZAR, DoRothEA confidence D]; Suz12 [ENCODE-proximal]